Glycolysis / Gluconeogenesis in Tessaracoccus oleiagri CGMCC 1 9159
Subsystem of EMBL GEMs Tessaracoccus oleiagri CGMCC 1 9159, a genome-scale metabolic model of Tessaracoccus oleiagri CGMCC 1 9159. It holds 25 reactions and 36 genes.
The model file names no subsystems; reactions are grouped by the subsystem or pathway that their identifiers have in BiGG, VMH, KEGG or MetaCyc, so a group may be only a fragment of its pathway.

1. Alcohol dehydrogenase (ethanol, NADP), EC 1.1.1.1, 1.1.1.184, 1.1.1.2
   Ethanol + NADP+ ⇌ Acetaldehyde + H+ + NADPH  (cytosol)
   Genes: WP_093248865.1 or WP_093249203.1 or WP_093253233.1

2. Enolase, EC 4.2.1.11
   D-Glycerate 2-phosphate ⇌ H2O + Phosphoenolpyruvate  (cytosol)
   Genes: WP_093250514.1

3. Pyruvate kinase, EC 2.7.1.40
   ADP + H+ + Phosphoenolpyruvate → ATP + Pyruvate  (cytosol)
   Genes: WP_093251525.1 or WP_093252416.1

4. L-lactate dehydrogenase, EC 1.1.1.27
   L-Lactate + NAD+ ⇌ H+ + NADH + Pyruvate  (cytosol)
   Genes: WP_093249118.1

5. Pyruvate dehydrogenase, EC 2.3.1.12
   CoA + NAD+ + Pyruvate → Acetyl-CoA + CO2 + NADH  (cytosol)
   Genes: WP_093251371.1 and WP_093252456.1 and WP_093253023.1

6. Pyruvate-ferredoxin oxidoreductase, EC 1.2.7.1, 1.2.7.11
   CoA + Pyruvate + 2 Oxidized ferredoxin → Acetyl-CoA + CO2 + H+ + 2 Reduced ferredoxin  (cytosol)
   Genes: WP_093250656.1

7. Phosphoenolpyruvate synthase, EC 2.7.9.2
   ATP + H2O + Pyruvate → AMP + 2 H+ + Phosphoenolpyruvate + Phosphate  (cytosol)
   Genes: WP_093249950.1

8. Glycine-cleavage complex, EC 1.8.1.4
   NAD+ + Dihydrolipolprotein → H+ + NADH + Lipoylprotein  (cytosol)
   Genes: WP_093249283.1 or (WP_093248937.1 and WP_093250102.1)

9. Hexokinase (D-glucose:ATP), EC 2.7.1.2
   ATP + D-Glucose → ADP + D-Glucose 6-phosphate + H+  (cytosol)
   Genes: WP_093248459.1 or WP_093248747.1

10. Glucose-6-phosphate isomerase, EC 5.3.1.9
   D-Glucose 6-phosphate ⇌ D-Fructose 6-phosphate  (cytosol)
   Genes: WP_093247718.1

11. Fructose 6-phosphate aldolase, EC 4.1.2
   D-Fructose 6-phosphate ⇌ Dihydroxyacetone + Glyceraldehyde 3-phosphate  (cytosol)
   Genes: WP_093249277.1

12. Fructose-bisphosphate aldolase, EC 4.1.2.13
   D-Fructose 1,6-bisphosphate ⇌ Dihydroxyacetone phosphate + Glyceraldehyde 3-phosphate  (cytosol)
   Genes: WP_093249254.1

13. Triose-phosphate isomerase, EC 5.3.1.1
   Dihydroxyacetone phosphate ⇌ Glyceraldehyde 3-phosphate  (cytosol)
   Genes: WP_093251990.1 or WP_093251992.1

14. Glyceraldehyde-3-phosphate dehydrogenase, EC 1.2.1.59
   Glyceraldehyde 3-phosphate + NAD+ + Phosphate ⇌ 3-Phospho-D-glyceroyl phosphate + H+ + NADH  (cytosol)
   Genes: WP_093251987.1

15. Phosphoglycerate kinase, EC 2.7.2.3
   3-Phospho-D-glycerate + ATP ⇌ 3-Phospho-D-glyceroyl phosphate + ADP  (cytosol)
   Genes: WP_093251990.1

16. Phosphofructokinase, EC 2.7.1.11
   ATP + D-Fructose 6-phosphate → ADP + D-Fructose 1,6-bisphosphate + H+  (cytosol)
   Genes: WP_093248085.1 or WP_093252709.1 or WP_093253081.1

17. Fructose-bisphosphatase, EC 3.1.3.11
   D-Fructose 1,6-bisphosphate + H2O → D-Fructose 6-phosphate + Phosphate  (cytosol)
   Genes: WP_093253217.1

18. PEPCK re, EC 4.1.1.32
   GTP + Oxaloacetate → CO2 + GDP + Phosphoenolpyruvate  (cytosol)
   Genes: WP_093249128.1

19. Phosphoglycerate mutase, EC 5.4.2.12
   D-Glycerate 2-phosphate ⇌ 3-Phospho-D-glycerate  (cytosol)
   Genes: WP_093249340.1 or WP_093249643.1 or WP_093252210.1

20. 1,4-alpha-glucan branching enzyme (glycogen -> bglycogen), EC 2.4.1.18
   Glycogen → Branching glycogen  (cytosol)
   Genes: WP_093252591.1

21. Glycogen phosphorylase, EC 2.4.1.1
   Branching glycogen + Phosphate → D-Glucose 1-phosphate  (cytosol)
   Genes: WP_093251834.1

22. Glucose-1-phosphate adenylyltransferase, EC 2.7.7.27
   ATP + D-Glucose 1-phosphate + H+ → ADPglucose + Diphosphate  (cytosol)
   Genes: WP_093250290.1

23. Glycogen synthase (ADPGlc), EC 2.4.1.21
   ADPglucose → ADP + Glycogen + H+  (cytosol)
   Genes: WP_093249806.1

24. Glycogen phosphorylase
   Glycogen + Phosphate → D-Glucose 1-phosphate  (cytosol)
   Genes: WP_093251834.1 or WP_093252591.1

25. Glycogen debranching enzyme (bglycogen -> glycogen), EC 2.4.1.18
   Branching glycogen → Glycogen  (cytosol)
   Genes: WP_093252596.1

Genes: WP_093248865.1, WP_093249203.1, WP_093253233.1, WP_093250514.1, WP_093249277.1, WP_093249254.1, WP_093253217.1, WP_093251987.1, WP_093249283.1, WP_093248937.1, WP_093250102.1, WP_093252591.1, WP_093251834.1, WP_093249806.1, WP_093252596.1, WP_093250290.1, WP_093248459.1, WP_093248747.1, WP_093249118.1, WP_093251371.1, WP_093252456.1, WP_093253023.1, WP_093249128.1, WP_093248085.1, WP_093252709.1, WP_093253081.1, WP_093247718.1, WP_093251990.1, WP_093249340.1, WP_093249643.1, WP_093252210.1, WP_093250656.1, WP_093249950.1, WP_093251525.1, WP_093252416.1, WP_093251992.1